Path2Models BMID000000142794: Aflatoxin biosynthesis
Organism: butyrate-producing bacterium SS3/4
1 reaction and 3 genes.
The model assigns no subsystems; reactions are grouped by the KEGG pathway of their KEGG reaction, so a group may be only a fragment of its pathway. Arrows are two-way because the pipeline did not curate directions.

reaction | equation | compartment | EC | gene rule | PMID
MNXR358_i: Acetyl-CoA:carbon-dioxide ligase (ADP-forming) | H(+) + malonyl-CoA(5-) + ADP + phosphate <-> acetyl-CoA(4-) + ATP + bicarbonate | intracellular | 6.4.1.2 | CK3_20750 or CK3_20770 or CK3_20780 | -

Genes: CK3_20750, CK3_20770, CK3_20780